Pathway: Apelin signaling pathway - Electrophorus electricus (electric eel)
KEGG pathway eee04371
Organism: Electrophorus electricus (electric eel) (Eukaryotes > Animals > Fishes > Gymnotiformes)
Genes are placed on KEGG's reference pathway by orthology. The organism may not use every step.
Class: Environmental Information Processing > Signal transduction

Apelin is an endogenous peptide capable of binding the apelin receptor (APJ), which was originally described as an orphan G-protein-coupled receptor. Apelin and APJ are widely expressed in various tissues and organ systems. They are implicated in different key physiological processes such as angiogenesis, cardiovascular functions, cell proliferation and energy metabolism regulation. On the other hand, this ligand receptor couple is also involved in several pathologies including diabetes, obesity, cardiovascular disease and cancer.

Interactions and regulation (reference wiring, genes placed by orthology):
  Key: -> activation, -| inhibition, => induced expression, =| repressed expression, --- binding, -+- dissociation, ..> indirect effect, -/- lost interaction, ... state change.
  the complex of notch3 + jag1a/jag1b => ccnd1/113588422 [CCND1]
  apln/apela -> aplnr2/aplnrb/aplnra
  apln/apela =| tgfbr1b; serpine1
  aplnr2/aplnrb/aplnra --- gnaia group (gnaia, gnai3, gnai2b, gnai1, gnb1a, gnb1b, gnb2, gnb3a, gnb3b, gnb4a, gnb4b, gnb5b, gnb5a, gng2, gng3, gng4, gng5, gng7, gng10, gng12b, gng12a, gng13a, gng13b, gngt1, gngt2b, 113579153 [GNAI], si:dkey-204f11.64, si:ch211-286b5.5, 113574510 [GNG8], 113575198 [GNG12]); gnaq group (gnaq, gnb1a, gnb1b, gnb2, gnb3a, gnb3b, gnb4a, gnb4b, gnb5b, gnb5a, gng2, gng3, gng4, gng5, gng7, gng10, gng12b, gng12a, gng13a, gng13b, gngt1, gngt2b, 113586948 [GNAQ], si:dkey-204f11.64, si:ch211-286b5.5, 113574510 [GNG8], 113575198 [GNG12]); gna13b group (gna13b, gna13a, gnb1a, gnb1b, gnb2, gnb3a, gnb3b, gnb4a, gnb4b, gnb5b, gnb5a, gng2, gng3, gng4, gng5, gng7, gng10, gng12b, gng12a, gng13a, gng13b, gngt1, gngt2b, si:dkey-204f11.64, si:ch211-286b5.5, 113574510 [GNG8], 113575198 [GNG12])
  aplnr2/aplnrb/aplnra => pik3c3/pik3r4 (indirect effect)
  gnaia group -> pik3cg group (pik3cg, pik3r6b, pik3r5, pik3r6, si:rp71-17i16.5); prkceb/prkcea
  gnaia group -| adcy1a group (adcy1a, adcy1b, adcy2a, adcy2b, adcy3a, adcy5, adcy6a, adcy7, adcy8, adcy9a, adcy9b, 113591496 [ADCY4], 113591158 [ADCY6])
  prkceb/prkcea -> hrasb group (hrasb, hrasa, kras, nras, rras2, rras, mrasb, mrasa, zgc:55558); slc9a1a/slc9a1b; mylkb group (mylkb, mylk2, mylk3, mylk4b, mylk4a, mylk5, 113583782 [MYLK])
  mylkb group -> myl2a group (myl2a, myl2b, myl4, 113567933 [MYL4]) (phosphorylation)
  hrasb group -> raf1b/raf1a
  raf1b/raf1a -> map2k1/map2k2a/map2k2b (phosphorylation)
  map2k1/map2k2a/map2k2b -> mapk1/mapk3 (phosphorylation)
  mapk1/mapk3 -> rps6kb1b/113568160 [RPS6KB] (phosphorylation)
  mapk1/mapk3 -> slc9a1a/slc9a1b
  rps6kb1b/113568160 [RPS6KB] -> rps6
  adcy1a group -> 3',5'-Cyclic AMP
  3',5'-Cyclic AMP -> prkacbb group (prkacbb, prkacba, prkacaa, prkacab)
  prkacbb group -> lipeb/lipea (phosphorylation)
  pik3cg group ..> akt1 group (akt1, akt3a, akt2, akt3b) (phosphorylation)
  akt1 group -> nos1/113591429 [NOS2]; mapk1/mapk3; pde3b (phosphorylation)
  akt1 group -> mtor (indirect effect)
  nos1/113591429 [NOS2] -> Nitric oxide
  mtor -> rps6kb1b/113568160 [RPS6KB] (phosphorylation)
  mapk1/mapk3 -> rps6kb1b/113568160 [RPS6KB]
  mapk1/mapk3 => egr1/egr4; jag1a/jag1b
  jag1a/jag1b --- notch3
  pde3b -| 3',5'-Cyclic AMP
  gnaq group -> prkaa2 group (prkaa2, prkaa1, prkab1b, prkab1a, prkab2, prkag3a, prkag3b, prkag2a, prkag1, prkag2b); hrasb group; plcb2 group (plcb2, plcb1l, plcb3, plcb1, plcb4a, plcb4b)
  plcb2 group -> D-myo-Inositol 1,4,5-trisphosphate; Diacylglycerol
  Diacylglycerol -> prkceb/prkcea
  D-myo-Inositol 1,4,5-trisphosphate -> itpr1a/itpr2/itpr3; ryr1a group (ryr1a, ryr2a, ryr2b, ryr3, 113576609 [RYR1], 113568213 [RYR2], 113571324 [RYR3])
  ryr1a group -> Calcium cation
  Calcium cation -> calm3b group (calm3b, calm1b, calm2a, calml4a, calm2b, calml6, calm3a, 113571128 [CALM])
  calm3b group -> mylkb group; nos1/113591429 [NOS2]
  prkaa2 group => plin1
  prkaa2 group => ppargc1a; klf2a/klf2b (indirect effect)
  prkaa2 group =| sphk1/sphk2/113587788 [SPHK] (indirect effect)
  ppargc1a => nrf1; tfam
  klf2a/klf2b => nos1/113591429 [NOS2]
  sphk1/sphk2/113587788 [SPHK] -> Sphingosine 1-phosphate
  pik3c3/pik3r4 --- becn1
  becn1 -> map1lc3a group (map1lc3a, map1lc3c, map1lc3cl, map1lc3b)
  gna13b group -> camk4 (indirect effect)
  camk4 -| hdac5/hdac4/113583690 [HDAC4_5] (phosphorylation)
  hdac5/hdac4/113583690 [HDAC4_5] =| mef2aa group (mef2aa, mef2b, mef2ca, mef2cb, mef2d)
  mef2aa group => klf2a/klf2b
  tgfbr1b -> smad2/smad3b/smad3a
  smad2/smad3b/smad3a --- smad4b group (smad4b, smad10a, smad10b, smad4a)
  serpine1 -| plat
  plat -| Fibrin
  the complex of smad4b group + smad2/smad3b/smad3a => sphk1/sphk2/113587788 [SPHK]; acta2; ccn2b/ccn2a
  the complex of smad4b group + smad2/smad3b/smad3a =| cdh1/113575719 [CDH1]
  agtr1b -> serpine1

Genes:
  adcy1a (113588648): adenylate cyclase type 1-like [K08041; EC 4.6.1.1]
  adcy1b (113582988): adenylate cyclase type 1-like [K08041; EC 4.6.1.1]
  adcy2a (113578463): adenylate cyclase type 2-like isoform X1 [K08042; EC 4.6.1.1]
  adcy2b (113590334): adenylate cyclase type 2-like isoform X1 [K08042; EC 4.6.1.1]
  adcy3a (113583134): adenylate cyclase type 3 isoform X1 [K08043; EC 4.6.1.1]
  113591496: adenylate cyclase type 4-like [K08044; EC 4.6.1.1]
  adcy5 (113567484): adenylate cyclase type 5 isoform X1 [K08045; EC 4.6.1.1]
  113591158: adenylate cyclase type 6-like [K08046; EC 4.6.1.1]
  adcy6a (113583096): adenylate cyclase type 6 [K08046; EC 4.6.1.1]
  adcy7 (113581231): adenylate cyclase type 2-like [K08047; EC 4.6.1.1]
  adcy8 (113584128): adenylate cyclase type 8 [K08048; EC 4.6.1.1]
  adcy9a (113580690): adenylate cyclase type 9-like [K08049; EC 4.6.1.1]
  adcy9b (113576829): adenylate cyclase type 9-like [K08049; EC 4.6.1.1]
  prkacbb (113591278): cAMP-dependent protein kinase catalytic subunit beta isoform X1 [K04345; EC 2.7.11.11]
  prkacba (113581910): cAMP-dependent protein kinase catalytic subunit beta isoform X1 [K04345; EC 2.7.11.11]
  prkacaa (113587857): cAMP-dependent protein kinase catalytic subunit alpha isoform X1 [K04345; EC 2.7.11.11]
  prkacab (113592026): cAMP-dependent protein kinase catalytic subunit alpha-like [K04345; EC 2.7.11.11]
  lipeb (113571934): LOW QUALITY PROTEIN: hormone-sensitive lipase [K07188; EC 3.1.1.79]
  lipea (113578376): hormone-sensitive lipase-like isoform X1 [K07188; EC 3.1.1.79]
  apln (113582672): apelin [K05225]
  apela (113586129): apelin receptor early endogenous ligand [K25355]
  aplnr2 (113588918): apelin receptor A-like [K04174]
  aplnrb (113582995): apelin receptor B [K04174]
  aplnra (113588675): apelin receptor A [K04174]
  gnaia (113579726): guanine nucleotide-binding protein G(i) subunit alpha-1-like [K04630]
  gnai3 (113575513): guanine nucleotide-binding protein G(k) subunit alpha [K04630]
  113579153: guanine nucleotide-binding protein G(i) subunit alpha-2-like [K04630]
  gnai2b (113571585): guanine nucleotide-binding protein G(i) subunit alpha-2 [K04630]
  gnai1 (113569349): guanine nucleotide-binding protein G(i) subunit alpha-1 [K04630]
  gnb1a (113580458): guanine nucleotide-binding protein G(I)/G(S)/G(T) subunit beta-1 [K04536]
  gnb1b (113571588): guanine nucleotide-binding protein G(I)/G(S)/G(T) subunit beta-1-like [K04536]
  gnb2 (113586818): guanine nucleotide-binding protein G(I)/G(S)/G(T) subunit beta-2 [K04537]
  gnb3a (113570632): guanine nucleotide-binding protein G(I)/G(S)/G(T) subunit beta-3-like isoform X1 [K07825]
  gnb3b (113572607): guanine nucleotide-binding protein G(I)/G(S)/G(T) subunit beta-3-like [K07825]
  gnb4a (113590330): guanine nucleotide-binding protein subunit beta-4 [K04538]
  gnb4b (113578423): guanine nucleotide-binding protein subunit beta-4-like [K04538]
  gnb5b (113568349): guanine nucleotide-binding protein subunit beta-5b [K04539]
  gnb5a (113584500): guanine nucleotide-binding protein subunit beta-5 [K04539]
  gng2 (113585852): guanine nucleotide-binding protein G(I)/G(S)/G(O) subunit gamma-2 [K07826]
  gng3 (113586013): guanine nucleotide-binding protein G(I)/G(S)/G(O) subunit gamma-3 [K04540]
  gng4 (113577746): guanine nucleotide-binding protein G(I)/G(S)/G(O) subunit gamma-4 [K04541]
  gng5 (113570109): guanine nucleotide-binding protein G(I)/G(S)/G(O) subunit gamma-5 [K04542]
  si:dkey-204f11.64 (113574358): guanine nucleotide-binding protein G(I)/G(S)/G(O) subunit gamma-5-like [K04542]
  si:ch211-286b5.5 (113590918): guanine nucleotide-binding protein G(I)/G(S)/G(O) subunit gamma-5-like [K04542]
  gng7 (113579828): guanine nucleotide-binding protein G(I)/G(S)/G(O) subunit gamma-7 [K04543]
  113574510: guanine nucleotide-binding protein G(I)/G(S)/G(O) subunit gamma-8 [K04544]
  gng10 (113583621): guanine nucleotide-binding protein G(I)/G(S)/G(O) subunit gamma-10 [K04545]
  gng12b (113589328): guanine nucleotide-binding protein G(I)\/G(S)\/G(O) subunit gamma-12-like [K04347]
  113575198: guanine nucleotide-binding protein G(I)\/G(S)\/G(O) subunit gamma-12-like [K04347]
  gng12a (113590856): guanine nucleotide-binding protein G(I)\/G(S)\/G(O) subunit gamma-12-like [K04347]
  gng13a (113580926): guanine nucleotide-binding protein G(I)/G(S)/G(O) subunit gamma-13-like [K04547]
  gng13b (113582199): guanine nucleotide-binding protein G(I)/G(S)/G(O) subunit gamma-13 [K04547]
  gngt1 (113578699): guanine nucleotide-binding protein G(T) subunit gamma-T1-like [K04548]
  gngt2b (113574313): guanine nucleotide-binding protein G(I)/G(S)/G(O) subunit gamma-T2-like [K04549]
  gnaq (113586947): guanine nucleotide-binding protein G(q) subunit alpha isoform X1 [K04634]
  113586948: guanine nucleotide-binding protein subunit alpha-11-like [K04634]
  plcb2 (113571340): 1-phosphatidylinositol 4,5-bisphosphate phosphodiesterase beta-2 [K05858; EC 3.1.4.11]
  plcb1l (113589181): 1-phosphatidylinositol 4,5-bisphosphate phosphodiesterase beta-1-like isoform X1 [K05858; EC 3.1.4.11]
  plcb3 (113571600): LOW QUALITY PROTEIN: 1-phosphatidylinositol 4,5-bisphosphate phosphodiesterase beta-3-like [K05858; EC 3.1.4.11]
  plcb1 (113572657): 1-phosphatidylinositol 4,5-bisphosphate phosphodiesterase beta-1-like isoform X1 [K05858; EC 3.1.4.11]
  plcb4a (113572658): 1-phosphatidylinositol 4,5-bisphosphate phosphodiesterase beta-4-like [K05858; EC 3.1.4.11]
  plcb4b (113589466): 1-phosphatidylinositol 4,5-bisphosphate phosphodiesterase beta-4 isoform X1 [K05858; EC 3.1.4.11]
  itpr1a (113575990): LOW QUALITY PROTEIN: inositol 1,4,5-trisphosphate receptor type 1-like [K04958]
  itpr2 (113590571): inositol 1,4,5-trisphosphate receptor type 2-like [K04959]
  itpr3 (113581076): inositol 1,4,5-trisphosphate receptor type 3 [K04960]
  ryr1a (113575434): ryanodine receptor 1-like [K04961]
  113576609: ryanodine receptor 1-like isoform X1 [K04961]
  ryr2a (113568004): ryanodine receptor 2-like [K04962]
  113568213: ryanodine receptor 2-like [K04962]
  ryr2b (113590411): ryanodine receptor 2-like [K04962]
  113571324: ryanodine receptor 3-like [K04963]
  ryr3 (113570521): ryanodine receptor 3 isoform X1 [K04963]
  calm3b (113586011): calmodulin [K02183]
  calm1b (113571726): calmodulin [K02183]
  113571128: calmodulin-like isoform X1 [K02183]
  calm2a (113572741): calmodulin [K02183]
  calml4a (113576685): calmodulin-like protein 4 [K02183]
  calm2b (113572806): calmodulin [K02183]
  calml6 (113571589): calmodulin-like protein 6 isoform X1 [K02183]
  calm3a (113578627): calmodulin [K02183]
  nos1 (113577767): LOW QUALITY PROTEIN: nitric oxide synthase, brain [K13240; EC 1.14.13.39]
  113591429: nitric oxide synthase, inducible-like [K13241; EC 1.14.13.39]
  prkceb (113572717): protein kinase C epsilon type-like isoform X1 [K18050; EC 2.7.11.13]
  prkcea (113572795): protein kinase C epsilon type [K18050; EC 2.7.11.13]
  slc9a1a (113583546): sodium/hydrogen exchanger 1 isoform X1 [K05742]
  slc9a1b (113590159): Na(+)/H(+) exchanger beta-like isoform X1 [K05742]
  slc8a1b (113591817): sodium\/calcium exchanger 1-like [K05849]
  slc8a2a (113591970): sodium\/calcium exchanger 3-like isoform X1 [K05849]
  slc8a3 (113574679): LOW QUALITY PROTEIN: sodium\/calcium exchanger 3-like [K05849]
  slc8a1a (113577715): sodium\/calcium exchanger 1-like isoform X1 [K05849]
  slc8a4a (113586005): sodium\/calcium exchanger 1-like isoform X1 [K05849]
  slc8a2b (113587000): sodium\/calcium exchanger 2-like isoform X1 [K05849]
  slc8a4b (113571569): sodium\/calcium exchanger 1-like [K05849]
  mylkb (113574000): myosin light chain kinase, smooth muscle-like [K00907; EC 2.7.11.18]
  mylk2 (113587239): myosin light chain kinase 2, skeletal/cardiac muscle-like [K00907; EC 2.7.11.18]
  mylk3 (113588908): myosin light chain kinase 3 [K00907; EC 2.7.11.18]
  mylk4b (113570573): myosin light chain kinase family member 4-like [K00907; EC 2.7.11.18]
  113583782: myosin light chain kinase, smooth muscle-like isoform X1 [K00907; EC 2.7.11.18]
  mylk4a (113588166): myosin light chain kinase 2, skeletal/cardiac muscle-like isoform X1 [K00907; EC 2.7.11.18]
  mylk5 (113580203): myosin light chain kinase, smooth muscle-like [K00907; EC 2.7.11.18]
  myl2a (113583613): myosin regulatory light chain 2 [K10351]
  myl2b (113571031): myosin regulatory light chain 2 [K10351]
  113567933: myosin light polypeptide 6-like [K12750]
  myl4 (113587833): myosin light chain 3-like [K12750]
  hrasb (113579694): GTPase HRas [K02833]
  hrasa (113581312): GTPase HRas [K02833]
  kras (113588524): GTPase KRas isoform X1 [K07827]
  zgc:55558 (113589852): GTPase HRas-like [K07827]
  nras (113577375): GTPase NRas [K07828]
  rras2 (113575754): ras-related protein R-Ras2 [K07830]
  rras (113580274): ras-related protein R-Ras [K07830]
  mrasb (113581478): ras-related protein M-Ras-like [K07831]
  mrasa (113592099): ras-related protein M-Ras isoform X1 [K07831]
  raf1b (113580611): RAF proto-oncogene serine/threonine-protein kinase-like [K04366; EC 2.7.11.1]
  raf1a (113572287): RAF proto-oncogene serine/threonine-protein kinase-like isoform X1 [K04366; EC 2.7.11.1]
  map2k1 (113588584): dual specificity mitogen-activated protein kinase kinase 1 [K04368; EC 2.7.12.2]
  map2k2a (113588939): dual specificity mitogen-activated protein kinase kinase 2 [K04369; EC 2.7.12.2]
  map2k2b (113584672): dual specificity mitogen-activated protein kinase kinase 2-like [K04369; EC 2.7.12.2]
  mapk1 (113585589): mitogen-activated protein kinase 1 isoform X1 [K04371; EC 2.7.11.24]
  mapk3 (113592047): mitogen-activated protein kinase 1-like isoform X1 [K04371; EC 2.7.11.24]
  rps6kb1b (113584368): ribosomal protein S6 kinase beta-1 [K04688; EC 2.7.11.1]
  113568160: ribosomal protein S6 kinase beta-2-like isoform X1 [K04688; EC 2.7.11.1]
  rps6 (113585876): 40S ribosomal protein S6 [K02991]
  pik3cg (113575802): phosphatidylinositol 4,5-bisphosphate 3-kinase catalytic subunit gamma isoform [K21289; EC 2.7.1.153]
  si:rp71-17i16.5 (113570029): phosphatidylinositol 4,5-bisphosphate 3-kinase catalytic subunit gamma isoform-like [K21289; EC 2.7.1.153]
  pik3r6b (113573215): phosphoinositide 3-kinase regulatory subunit 6-like [K21290]
  pik3r5 (113584794): phosphoinositide 3-kinase regulatory subunit 5 [K21290]
  pik3r6 (113584796): phosphoinositide 3-kinase regulatory subunit 6 isoform X1 [K21290]
  akt1 (113571342): RAC-alpha serine/threonine-protein kinase isoform X1 [K04456; EC 2.7.11.1]
  akt3a (113578378): RAC-gamma serine/threonine-protein kinase isoform X1 [K04456; EC 2.7.11.1]
  akt2 (113568414): RAC-beta serine/threonine-protein kinase [K04456; EC 2.7.11.1]
  akt3b (113579639): RAC-gamma serine/threonine-protein kinase-like [K04456; EC 2.7.11.1]
  mtor (113584326): serine/threonine-protein kinase mTOR [K07203; EC 2.7.11.1]
  egr1 (113570723): LOW QUALITY PROTEIN: early growth response protein 1-like [K09203]
  egr4 (113570374): early growth response protein 1-B-like [K09203]
  jag1a (113579641): protein jagged-1a-like [K06052]
  jag1b (113579962): protein jagged-1 [K06052]
  notch3 (113581871): LOW QUALITY PROTEIN: neurogenic locus notch homolog protein 2-like [K20995]
  ccnd1 (113578962): G1/S-specific cyclin-D1 [K04503]
  113588422: G1/S-specific cyclin-D1 [K04503]
  pde3b (113575781): cGMP-inhibited 3',5'-cyclic phosphodiesterase B [K13296; EC 3.1.4.17]
  pik3c3 (113578319): phosphatidylinositol 3-kinase catalytic subunit type 3 isoform X1 [K00914; EC 2.7.1.137]
  pik3r4 (113572798): phosphoinositide 3-kinase regulatory subunit 4 [K08333; EC 2.7.11.1]
  becn1 (113576843): beclin-1 [K08334]
  map1lc3a (113589347): microtubule-associated proteins 1A/1B light chain 3A [K10435]
  map1lc3c (113586510): microtubule-associated proteins 1A/1B light chain 3C [K10435]
  map1lc3cl (113585311): microtubule-associated proteins 1A/1B light chain 3C-like [K10435]
  map1lc3b (113590009): microtubule-associated proteins 1A/1B light chain 3B [K10435]
  prkaa2 (113589709): 5'-AMP-activated protein kinase catalytic subunit alpha-2 [K07198; EC 2.7.11.31]
  prkaa1 (113570222): 5'-AMP-activated protein kinase catalytic subunit alpha-1 [K07198; EC 2.7.11.31]
  prkab1b (113584832): 5'-AMP-activated protein kinase, regulatory beta subunit [K07199]
  prkab1a (113568139): 5'-AMP-activated protein kinase, regulatory beta subunit [K07199]
  prkab2 (113592101): 5'-AMP-activated protein kinase, regulatory beta subunit [K07199]
  prkag3a (113587227): 5'-AMP-activated protein kinase, regulatory gamma subunit [K07200]
  prkag3b (113578530): 5'-AMP-activated protein kinase, regulatory gamma subunit [K07200]
  prkag2a (113573808): 5'-AMP-activated protein kinase, regulatory gamma subunit [K07200]
  prkag1 (113581537): 5'-AMP-activated protein kinase subunit gamma-1 [K07200]
  prkag2b (113570062): 5'-AMP-activated protein kinase, regulatory gamma subunit [K07200]
  plin1 (113573967): perilipin-1 isoform X1 [K08768]
  ppargc1a (113580475): peroxisome proliferator-activated receptor gamma coactivator 1-alpha isoform X1 [K07202]
  nrf1 (113591005): nuclear respiratory factor 1 isoform X1 [K11831]
  tfam (113577015): transcription factor A, mitochondrial [K11830]
  klf2a (113574479): Krueppel-like factor 2 [K17845]
  klf2b (113582866): Krueppel-like factor 2 [K17845]
  sphk1 (113580757): sphingosine kinase 1-like [K04718; EC 2.7.1.91]
  113587788: sphingosine kinase 1-like [K04718; EC 2.7.1.91]
  sphk2 (113573083): sphingosine kinase 2-like [K04718; EC 2.7.1.91]
  gna13b (113580257): guanine nucleotide-binding protein subunit alpha-13 [K04639]
  gna13a (113574856): guanine nucleotide-binding protein subunit alpha-13-like isoform X1 [K04639]
  camk4 (113586933): calcium/calmodulin-dependent protein kinase type IV [K05869; EC 2.7.11.17]
  113583690: histone deacetylase 4-like [K11406; EC 3.5.1.98]
  hdac5 (113584724): histone deacetylase 5 isoform X1 [K11406; EC 3.5.1.98]
  hdac4 (113577224): histone deacetylase 4 [K11406; EC 3.5.1.98]
  mef2aa (113573597): myocyte-specific enhancer factor 2A-like isoform X1 [K09260]
  mef2b (113576187): myocyte-specific enhancer factor 2B-like [K09261]
  mef2ca (113583215): MADS-box transcription enhancer factor 2C [K04454]
  mef2cb (113572902): LOW QUALITY PROTEIN: myocyte-specific enhancer factor 2C [K04454]
  mef2d (113589097): myocyte-specific enhancer factor 2D isoform X1 [K09262]
  tgfbr1b (113590741): TGF-beta receptor type-1 [K04674; EC 2.7.11.30]
  smad2 (113590822): mothers against decapentaplegic homolog 2 isoform X1 [K04500]
  smad3b (113585069): mothers against decapentaplegic homolog 3 [K23605]
  smad3a (113574086): mothers against decapentaplegic homolog 3 [K23605]
  smad4b (113567946): mothers against decapentaplegic homolog 4 [K04501]
  smad10a (113590440): mothers against decapentaplegic homolog 4 [K04501]
  smad10b (113571196): mothers against decapentaplegic homolog 4 [K04501]
  smad4a (113573295): mothers against decapentaplegic homolog 4 [K04501]
  acta2 (113579474): actin, aortic smooth muscle [K12313]
  cdh1 (113575713): cadherin-1 isoform X1 [K05689]
  113575719: B-cadherin-like [K05689]
  ccn2b (113584020): connective tissue growth factor-like isoform X1 [K06827]
  ccn2a (113589763): connective tissue growth factor [K06827]
  agtr1b (113584765): type-1 angiotensin II receptor-like [K04166]
  serpine1 (113580806): plasminogen activator inhibitor 1 isoform X1 [K03982]
  plat (113584931): tissue-type plasminogen activator [K01343; EC 3.4.21.68]

Compounds on the reference map, across all species:
Calcium cation; H+; Diacylglycerol; Fibrin; Nitric oxide; 3',5'-Cyclic AMP; D-myo-Inositol 1,4,5-trisphosphate; Sodium cation; Sphingosine 1-phosphate

Related pathways:
  MAPK signaling pathway; Calcium signaling pathway; Autophagy - animal; mTOR signaling pathway; Vascular smooth muscle contraction; Tight junction
